Organism: Tsuneonella aeria. Proteins placed by automatic annotation (unreviewed entries).

Member: ribonucleoside-diphosphate reductase (EC 1.17.4.1). Genes: GRI40_10550 (A0A6I4TG99), GRI40_10505 (A0A6I4TGA9)
  a 2'-deoxyribonucleoside 5'-diphosphate + [thioredoxin]-disulfide + H2O = a ribonucleoside 5'-diphosphate + [thioredoxin]-dithiol [RHEA:23252]

Pathway: DNA replication (genetic information processing) in Tsuneonella aeria.
